EMBL GEMs Ignavibacterium album JCM 16511: Lysine metabolism
Organism: Ignavibacterium album JCM 16511
6 reactions and 4 genes.
The model file names no subsystems; reactions are grouped by the subsystem or pathway that their identifiers have in BiGG, VMH, KEGG or MetaCyc, so a group may be only a fragment of its pathway.

reaction | equation | compartment | EC | gene rule | PMID
Lysine oxygenase | L-Lysine + O2 → CO2 + H+ + H2O + 5-Aminopentanamide | cytosol | 1.13.12.2 | - | -
APENTAMAH | H2O + 5-Aminopentanamide → 5-Aminopentanoate + Ammonia | cytosol | 3.5.1.30 | WP_014560177.1 | -
5-aminopentanoate:2-oxoglutarate aminotransferase | 2-Oxoglutarate + 5-Aminopentanoate ⇌ L-Glutamate + 5-Oxopentanoate | cytosol | 2.6.1.48 | - | -
Glutarate-semialdehyde:NAD+ oxidoreductase | H2O + NAD+ + 5-Oxopentanoate → 2 H+ + NADH + Glutarate | cytosol | 1.2.1.20 | WP_041294148.1 | -
Glutaryl-CoA synthetase | ATP + CoA + Glutarate → ADP + Phosphate + Glutaryl-CoA | cytosol | 6.2.1.6 | WP_014560955.1 | -
Glutaryl-CoA dehydrogenase (citosol) | FAD + H+ + Glutaryl-CoA → Crotonoyl-CoA + CO2 + FADH2 | cytosol | 1.3.99.7 | WP_014560637.1 | -